# Chromatin organisation > histone chaperone activities > histone chaperone (ASF1)

Organism: Coffea canephora
Source: MapMan bin assignment (PLAZA 5.0)

Genes assigned to this bin (2):
- Cc07_g08420
- Cc11_g09190

Identifier: 12.2.4
Parent bin: Chromatin organisation > histone chaperone activities
